Fluorobenzoate degradation - Hymenobacter sedentarius
KEGG pathway hyg00364
Organism: Hymenobacter sedentarius (Prokaryotes > Bacteria > Bacteroidota > Hymenobacter)
Projected from a reference pathway through KEGG orthologs, so not all of it need apply to this organism.
Class: Metabolism > Xenobiotics biodegradation and metabolism

## Reactions
5-Fluoromuconolactone => 2-Maleylacetate. 5-Fluoromuconolactone + H2O <=> 2-Maleylacetate + Hydrofluoric acid (R08120, EC 3.1.1.45). Catalysed by carboxymethylenebutenolidase: AUC43_18885.
4-Fluoromuconolactone => 2-Maleylacetate. 4-Fluoromuconolactone + H2O <=> 2-Maleylacetate + Hydrofluoric acid (R08121, EC 3.1.1.45). Catalysed by carboxymethylenebutenolidase: AUC43_18885.
